Tay-Sachs Disease (SMP0125715)

Organism: Homo sapiens
Category: Disease

Summary
Tay-Sachs Disease (TSD; GM2-Gangliosidosis, type I; B-Variant GM2-Gangliosidosis; Hexosaminidase A Deficiency; HEXA Deficiency; Tay-Sachs Disease Variant B1), is an autosomal recessive lysosomal storage disease. TSD is caused by a mutation in the alpha subunit of the hexosaminidase A gene (HEXA), which codes for the enzyme hexosaminidase A. HEXA degrades GM2 gangliosides and other molecules with terminal N-acetyl hexosamines in the brain and other tissues. A defect in this enzyme causes accumulation of oligosaccharides in urine. The most lethal variant of this disease is the classical infantile Tay-Sachs disease, in which children exhibit developmental retardation, dementia and blindness, finally ending in death by the second or third years. Tay-Sachs disease also has debilitating juvenile and adult forms. The majority of cases of TSD are found among (but not limited to) the Ashkenazi Jews and French Canadians in Eastern Quebec. Symptoms include ataxia, visual impairment and loss, cherry-red spot on retinal macula, dystosis multiplex, mental retardation, myoclonus, encephalopathy and psychosis.

Reactions among these elements
1. D-Fructose + Adenosine triphosphate => Fructose 6-phosphate + Adenosine diphosphate; catalysed by Hexokinase-1 (HK1)
2. Fructose 6-phosphate + L-Glutamine => Glucosamine 6-phosphate + L-Glutamic acid; catalysed by Glutamine--fructose-6-phosphate aminotransferase (GFPT1)
3. Glucosamine 6-phosphate + Water => Fructose 6-phosphate + Ammonia; catalysed by Glucosamine-6-phosphate isomerase 1 (GNPDA1)
4. Acetyl-CoA + Glucosamine 6-phosphate => N-Acetyl-D-Glucosamine 6-Phosphate + Coenzyme A; catalysed by Glucosamine 6-phosphate N-acetyltransferase (GNPNAT1)
5. N-Acetyl-D-Glucosamine 6-Phosphate + Water => Glucosamine 6-phosphate + Acetic acid; catalysed by Putative N-acetylglucosamine-6-phosphate deacetylase (AMDHD2), N-acetylglucosamine-6-phosphate deacetylase (AMDHD2)
6. N-Acetyl-D-Glucosamine 6-Phosphate <=> N-Acetyl-glucosamine 1-phosphate; catalysed by Phosphoacetylglucosamine mutase (PGM3), phosphoacetylglucosamine mutase
7. N-Acetyl-glucosamine 1-phosphate + Uridine triphosphate => Uridine diphosphate-N-acetylglucosamine + Pyrophosphate; catalysed by UDP-N-acetylhexosamine pyrophosphorylase (UAP1)
8. Uridine diphosphate-N-acetylglucosamine + Water => N-Acetylmannosamine + Uridine 5'-diphosphate; catalysed by Bifunctional UDP-N-acetyl glucosamine 2-epimerase / N-acetylmannosamine kinase (GNE)
9. N-Acetylmannosamine + Adenosine triphosphate => N-Acetyl-D-mannosamine 6-phosphate + Adenosine diphosphate; catalysed by Bifunctional UDP-N-acetyl glucosamine 2-epimerase / N-acetylmannosamine kinase (GNE)
10. N-Acetyl-D-mannosamine 6-phosphate + Phosphoenolpyruvic acid + Water <=> N-Acetylneuraminate 9-phosphate + Phosphate; catalysed by Sialic acid synthase (NANS)
11. N-Acetylneuraminate 9-phosphate + Water => N-Acetylneuraminic acid + Phosphate; catalysed by N-acylneuraminate-9-phosphatase (NANP)
12. N-Acetylneuraminic acid + Cytidine triphosphate <=> Cytidine monophosphate N-acetylneuraminic acid + Pyrophosphate; catalysed by N-acylneuraminate cytidylyltransferase (CMAS)
13. N-Acetylneuraminic acid => N-Acetylmannosamine + Pyruvic acid; catalysed by N-acetylneuraminate lyase (NPL)
14. N-Acetylmannosamine + Phosphoenolpyruvic acid + Water => N-Acetylneuraminic acid + Phosphate; catalysed by Sialic acid synthase (NANS)
15. Chitin => Chitobiose; catalysed by Chitotriosidase-1 (CHIT1)
16. Chitobiose + Water => 2 N-Acetyl-D-glucosamine; catalysed by Beta-hexosaminidase subunit alpha (HEXA)
17. N-Acetyl-D-glucosamine <=> N-Acetylmannosamine; catalysed by N-acylglucosamine 2-epimerase (RENBP)
18. Adenosine triphosphate + N-Acetyl-D-glucosamine <=> Adenosine diphosphate + N-Acetyl-D-Glucosamine 6-Phosphate; catalysed by N-acetyl-D-glucosamine kinase (NAGK)
19. Glucosamine + Adenosine triphosphate => Glucosamine 6-phosphate + Adenosine diphosphate; catalysed by Hexokinase-1 (HK1)
20. Chitin => N-Acetyl-D-glucosamine; catalysed by Chitotriosidase-1 (CHIT1)

Proteins
Sialin (SLC17A5, Q9NRA2); Chitotriosidase-1 (CHIT1, Q13231); Beta-hexosaminidase subunit alpha (HEXA, P06865); N-acetyl-D-glucosamine kinase (NAGK, Q9UJ70); Putative N-acetylglucosamine-6-phosphate deacetylase (AMDHD2, Q9Y303); Glucosamine 6-phosphate N-acetyltransferase (GNPNAT1, Q96EK6); Glucosamine-6-phosphate isomerase 1 (GNPDA1, P46926); Phosphoacetylglucosamine mutase (PGM3, O95394); UDP-N-acetylhexosamine pyrophosphorylase (UAP1, Q16222); N-acylglucosamine 2-epimerase (RENBP, P51606); Bifunctional UDP-N-acetylglucosamine 2-epimerase/N-acetylmannosamine kinase (GNE, Q9Y223); Hexokinase-1 (HK1, P19367); Sialic acid synthase (NANS, Q9NR45); N-acetylneuraminate lyase (NPL, Q9BXD5); N-acylneuraminate-9-phosphatase (NANP, Q8TBE9); N-acylneuraminate cytidylyltransferase (CMAS, Q8NFW8)

Compounds and other labels in the diagram
Acetic acid; Acetyl-CoA; Adenosine diphosphate; Adenosine triphosphate; Ammonia; Chitin; Chitobiose; Coenzyme A; Cytidine monophosphate N-acetylneuraminic acid; Cytidine triphosphate; D-Fructose; Fructose 6-phosphate; Glucosamine; Glucosamine 6-phosphate; L-Glutamic acid; L-Glutamine; Magnesium; N-Acetyl-D-glucosamine; N-Acetyl-D-Glucosamine 6-Phosphate; N-Acetyl-D-mannosamine 6-phosphate; N-Acetyl-glucosamine 1-phosphate; N-Acetylmannosamine; N-Acetylneuraminate 9-phosphate; N-Acetylneuraminic acid; Phosphate; Phosphoenolpyruvic acid; Pyrophosphate; Pyruvic acid; Retinal; Uridine 5'-diphosphate; Uridine diphosphate-N-acetylglucosamine; Uridine triphosphate; Water

References
PMID 601075, PMID 1834320, PMID 16748597, PMID 7592832, PMID 14702039, PMID 16710414, PMID 1833974, PMID 2933746, PMID 2952641